Photosynthesis > photophosphorylation > chlororespiration > NADH dehydrogenase-like (NDH) complex > lumen subcomplex L > component PnsL1
Carica papaya, MapMan bin assignment (PLAZA 5.0)

Identifier: 1.1.8.1.4.1
Parent bin: Photosynthesis > photophosphorylation > chlororespiration > NADH dehydrogenase-like (NDH) complex > lumen subcomplex L

Genes assigned to this bin (1):
- Cpa.g.sc1.348
